EMBL GEMs Rubritepida flocculans DSM 14296: Lipids
Organism: Rubritepida flocculans DSM 14296
5 reactions and 1 gene.
The model file names no subsystems; reactions are grouped by the subsystem or pathway that their identifiers have in BiGG, VMH, KEGG or MetaCyc, so a group may be only a fragment of its pathway.

- Acetyl-CoA + Decanoyl CoA <-> 3-Oxododecanoyl-CoA + CoA in the cytosol. Acetyl CoA C acyltransferase  decanoyl CoA (EC 2.3.1.16), no gene assigned.
- Acetyl-CoA + Dodecanoyl CoA n C120CoA <-> 3-Oxotetradecanoyl-CoA + CoA in the cytosol. Acetyl CoA C acyltransferase  dodecanoyl CoA, no gene assigned.
- O2 + 2 2-Methylbutanoyl-CoA -> 2 H2O + 2 Trans-2-Methylbut-2-enoyl-CoA in the cytosol. Acyl CoA dehydrogenase  2 methylbutnoyl CoA (EC 1.3.99.2), encoded by WP_027286079.1.
- NAD+ + Decanoyl CoA <-> Trans-Dec-2-enoyl-CoA + H+ + NADH in the cytosol. Acyl CoA dehydrogenase  decanoyl CoA (EC 1.1.1, 1.3.99.3), encoded by WP_027286079.1.
- NAD+ + Dodecanoyl CoA n C120CoA <-> H+ + NADH + Trans Dodec 2 enoyl CoA in the cytosol. Acyl CoA dehydrogenase  dodecanoyl CoA, encoded by WP_027286079.1.